# Protein modification > glycosylation > O-linked glycosylation > hydroxyproline O-linked glycosylation > hydroxyproline-O-arabinosyltransferase (HPAT)

Organism: Chlamydomonas reinhardtii
Source: MapMan bin assignment (PLAZA 5.0)

Genes assigned to this bin (4):
CHLRE_01g032600v5, CHLRE_09g389763v5, CHLRE_12g531450v5, CHLRE_16g690000v5

Identifier: 18.1.2.1.1
Parent bin: Protein modification > glycosylation > O-linked glycosylation > hydroxyproline O-linked glycosylation
